Thiamine biosynthesis in Candidatus Hydrogenosomobacter endosymbioticus

Genome GCF_021654655.1 (Alphaproteobacteria); 4 of 11 orthologous groups present.

- ThiD, Hydroxymethylpyrimidine/phosphomethylpyrimidine kinase (COG0351; EC 2.7.1.49;EC 2.7.4.7): HYD_RS02695 (WP_236864688.1, 325 aa)
  4-amino-5-hydroxymethyl-2-methylpyrimidine + ATP = 4-amino-2-methyl-5-(phosphooxymethyl)pyrimidine + ADP + H(+); 4-amino-2-methyl-5-(phosphooxymethyl)pyrimidine + ATP = 4-amino-2-methyl-5-(diphosphooxymethyl)pyrimidine + ADP
- ThiE, Thiamine monophosphate synthase (COG0352; EC 2.5.1.3): HYD_RS02120 (WP_236864492.1, 202 aa)
  (1) 2-[(2R,5Z)-2-carboxy-4-methylthiazol-5(2H)-ylidene]ethyl phosphate + 4-amino-2-methyl-5-(diphosphooxymethyl)pyrimidine + 2 H(+) = thiamine phosphate + CO2 + diphosphate. (2) 2-(2-carboxy-4-methylthiazol-5-yl)ethyl phosphate + 4-amino-2-methyl-5-(diphosphooxymethyl)pyrimidine + 2 H(+) = thiamine phosphate + CO2 + diphosphate. (3) 4-methyl-5-(2-phosphooxyethyl)-thiazole + 4-amino-2-methyl-5-(diphosphooxymethyl)pyrimidine + H(+) = thiamine phosphate + diphosphate
- ThiL, Thiamine monophosphate kinase (COG0611; EC 2.7.4.16): HYD_RS02005 (WP_236864439.1, 318 aa)
  thiamine phosphate + ATP = thiamine diphosphate + ADP
- ThiM, Hydroxyethylthiazole kinase (COG2145; EC 2.7.1.50): HYD_RS02685 (WP_236864686.1, 267 aa)
  5-(2-hydroxyethyl)-4-methylthiazole + ATP = 4-methyl-5-(2-phosphooxyethyl)-thiazole + ADP + H(+)
Not found in this genome: ThiC (COG0422), ThiS (COG2104), ThiI (COG0301), ThiG (COG2022), ThiH (COG1060), ThiN (COG1564), ThiR (COG1992)
